MapMan bin: Cellular respiration > oxidative phosphorylation > ATP synthase complex > assembly
Species: Spirodela polyrhiza
Database: MapMan bin assignment (MapMan store resource 545)
Identifier: 2.4.6.3
Parent bin: Cellular respiration > oxidative phosphorylation > ATP synthase complex
Child terms with annotated genes: Cellular respiration > oxidative phosphorylation > ATP synthase complex > assembly > chaperone (ATP10) (1); Cellular respiration > oxidative phosphorylation > ATP synthase complex > assembly > chaperone (ATP11) (1); Cellular respiration > oxidative phosphorylation > ATP synthase complex > assembly > chaperone (ATP12) (3)

Cellular respiration > oxidative phosphorylation > ATP synthase complex > assembly > chaperone (ATP10) (1):
- spipo2g0050300

Cellular respiration > oxidative phosphorylation > ATP synthase complex > assembly > chaperone (ATP11) (1):
- spipo26g0021900

Cellular respiration > oxidative phosphorylation > ATP synthase complex > assembly > chaperone (ATP12) (3):
- spipo22g0002500
- spipo27g0012500
- spipo6g0050400
